# Ppp1cb
Organism: Rattus norvegicus (translated from human by orthology)
Modification: dephosphorylation
Protein name: Serine/threonine-protein phosphatase PP1-beta catalytic subunit

Substrates and sites (the sources may list a subunit or partner of the modifying enzyme):
- Akt1: Thr450 [SIGNOR; PMID 20186153]; Ser473 [DEPOD, SIGNOR; PMID 14633703]
- Axin1: Ser75 [SIGNOR; PMID 17318175]; Ser77 [SIGNOR; PMID 17318175]; Ser217 [SIGNOR; PMID 17318175]; Ser468 [SIGNOR; PMID 17318175]
- Casp2: Ser164 [SIGNOR; PMID 19531356]
- Nf2: Ser514 [SIGNOR; PMID 18071304]
- Nos3: Thr494 [SIGNOR; PMID 19036824]
- Ptpn7: Ser44 [DEPOD; PMID 14613483]
- Tp53: Ser15 [DEPOD, SIGNOR; PMID 15178317, 16501611]; Ser39 [DEPOD, SIGNOR; PMID 15178317, 16501611]